Organism: Actinoplanes awajinensis subsp. mycoplanecinus. Proteins placed by automatic annotation (unreviewed entries).

Sub-pathway: L-leucine from 3-methyl-2-oxobutanoate
Step 1 of 4: 2-isopropylmalate synthase (EC 2.3.3.13). Genes: leuA (ADL15_16300, A0A0X3UQ49), leuA (ADL15_09470, A0A0X3V5I2)
  3-methyl-2-oxobutanoate + acetyl-CoA + H2O = (2S)-2-isopropylmalate + CoA + H(+) [RHEA:21524]
Step 2 of 4: 3-isopropylmalate dehydratase (EC 4.2.1.33). Genes: leuC (ADL15_06275, A0A0X3V712), leuD (ADL15_06270, A0A0X3V8L7)
  (2R,3S)-3-isopropylmalate = (2S)-2-isopropylmalate [RHEA:32287]
Step 4 of 4: branched-chain-amino-acid transaminase (EC 2.6.1.42). Genes: ADL15_06370 (A0A0X3V871)
  L-leucine + 2-oxoglutarate = 4-methyl-2-oxopentanoate + L-glutamate [RHEA:18321]
  L-isoleucine + 2-oxoglutarate = (S)-3-methyl-2-oxopentanoate + L-glutamate [RHEA:24801]
  L-valine + 2-oxoglutarate = 3-methyl-2-oxobutanoate + L-glutamate [RHEA:24813]

Pathway: L-leucine biosynthesis (amino-acid biosynthesis) in Actinoplanes awajinensis subsp. mycoplanecinus.
